# DNA replication - Acididesulfobacillus acetoxydans
KEGG pathway aacx03030
Organism: Acididesulfobacillus acetoxydans (Prokaryotes > Bacteria > Clostridia > Acididesulfobacillus)
Genes are placed on KEGG's reference pathway by orthology. The organism may not use every step.
Class: Genetic Information Processing > Replication and repair

Genes:
* DEACI_2084: DNA-directed DNA polymerase [K02337; EC 2.7.7.7]
* DEACI_2948: DNA-directed DNA polymerase [K02337; EC 2.7.7.7]
* DEACI_3222: DNA-directed DNA polymerase [K03763; EC 2.7.7.7]
* DEACI_0489: DNA-directed DNA polymerase [K02343; EC 2.7.7.7]
* DEACI_0500: DNA polymerase III, delta subunit [K02341; EC 2.7.7.7]
* DEACI_0012: DNA-directed DNA polymerase [K02340; EC 2.7.7.7]
* DEACI_0452: DNA-directed DNA polymerase [K02338; EC 2.7.7.7]
* DEACI_0411: DNA helicase DnaB, N-terminal/DNA primase DnaG, C-terminal [K02314; EC 5.6.2.3]
* DEACI_4283: DnaB-helicase binding domain of primase [K02316; EC 2.7.7.101]
* DEACI_0417: Nucleic acid-binding, OB-fold [K03111]
* DEACI_3143: ribonuclease H [K03469; EC 3.1.26.4]
* DEACI_3384: ribonuclease H [K03470; EC 3.1.26.4]
* DEACI_3071: DNA ligase (NAD+) [K01972; EC 6.5.1.2]
